L-methionine biosynthesis via de novo pathway in Echinicola vietnamensis DSM 17526

Class: Amino-acid biosynthesis. Proteins placed by automatic annotation (unreviewed entries).

Sub-pathway: L-homocysteine from O-succinyl-L-homoserine
Step 1 of 1. Genes: metZ (Echvi_2283, L0G0M3)
  O-succinyl-L-homoserine + hydrogen sulfide = L-homocysteine + succinate [RHEA:27826]

Sub-pathway: L-homoserine from L-aspartate
Step 1 of 3: aspartate kinase (EC 2.7.2.4). Genes: Echvi_1218 (L0FUB6), Echvi_1827 (L0FZC0)
  L-aspartate + ATP = 4-phospho-L-aspartate + ADP [RHEA:23776]
Step 1 of 3: aspartate kinase (EC 2.7.2.4); homoserine dehydrogenase (EC 1.1.1.3). Genes: Echvi_2000 (L0FYX9)
  L-aspartate + ATP = 4-phospho-L-aspartate + ADP [RHEA:23776]
  L-homoserine + NAD(+) = L-aspartate 4-semialdehyde + NADH + H(+) [RHEA:15757]
  L-homoserine + NADP(+) = L-aspartate 4-semialdehyde + NADPH + H(+) [RHEA:15761]
Step 2 of 3: aspartate-semialdehyde dehydrogenase (EC 1.2.1.11). Genes: asd (Echvi_0713, L0FWF6)
  L-aspartate 4-semialdehyde + phosphate + NADP(+) = 4-phospho-L-aspartate + NADPH + H(+) [RHEA:24284]
Step 3 of 3: homoserine dehydrogenase (EC 1.1.1.3). Genes: Echvi_3284 (L0G2I6)
  L-homoserine + NADP(+) = L-aspartate 4-semialdehyde + NADPH + H(+) [RHEA:15761]

Sub-pathway: L-methionine from L-homocysteine (MetE route)
Step 1 of 1: 5-methyltetrahydropteroyltriglutamate--homocysteine S-methyltransferase (EC 2.1.1.14). Genes: metE (Echvi_2559, L0G1B3)
  5-methyltetrahydropteroyltri-L-glutamate + L-homocysteine = tetrahydropteroyltri-L-glutamate + L-methionine [RHEA:21196]

Sub-pathway: L-methionine from L-homocysteine (MetH route)
Step 1 of 1: methionine synthase (EC 2.1.1.13). Genes: Echvi_3638 (L0G3F5)
  (6S)-5-methyl-5,6,7,8-tetrahydrofolate + L-homocysteine = (6S)-5,6,7,8-tetrahydrofolate + L-methionine [RHEA:11172]

Sub-pathway: O-acetyl-L-homoserine from L-homoserine
Step 1 of 1: homoserine O-acetyltransferase (EC 2.3.1.31). Genes: metXA (Echvi_3285, L0G027)
  L-homoserine + acetyl-CoA = O-acetyl-L-homoserine + CoA [RHEA:13701]
